Protein export - Gloeobacter kilaueensis
KEGG pathway glj03060
Organism: Gloeobacter kilaueensis (Prokaryotes > Bacteria > Cyanobacteriota > Gloeobacter)
Genes are placed on KEGG's reference pathway by orthology. The organism may not use every step.
Class: Genetic Information Processing > Folding, sorting and degradation

The protein export is the active transport of proteins from the cytoplasm to the exterior of the cell, or to the periplasmic compartment in Gram-negative bacteria. The sec dependent pathway is the general protein export system that transports newly synthesized proteins into or across the cell membrane. The translocation channel is formed from a conserved trimeric membrane protein complex, called the Sec61/SecY complex. The twin-arginine translocation (Tat) pathway is another protein transport system that transports folded proteins in bacteria, archaea, and chloroplasts. Many Tat systems comprise three functionally different membrane proteins, TatA, TatB, and TatC, but TatA and TatE seem to have overlapping functions, with TatA having by far the more important role.

## Genes
  secY (GKIL_2697): preprotein translocase subunit SecY [K03076]
  secE (GKIL_0763): preprotein translocase subunit SecE [K03073]
  secG (GKIL_0765): preprotein translocase subunit SecG [K03075]
  secD (GKIL_4454): protein-export membrane protein SecD [K03072]
  secF (GKIL_4455): preprotein translocase subunit SecF [K03074]
  yidC (GKIL_1519): inner membrane protein translocase component YidC [K03217]
  secA (GKIL_1100): preprotein translocase subunit SecA [K03070; EC 7.4.2.8]
  ffh (GKIL_0774): signal recognition particle protein SRP54 [K03106; EC 3.6.5.4]
  GKIL_R049: signal recognition particle RNA [K01983]
  ftsY (GKIL_4338): signal recognition particle-docking protein FtsY [K03110]
  arsA (GKIL_2700): arsenite-activated ATPase ArsA [K01551; EC 7.3.2.7, 7.3.-.-]
  tatA (GKIL_0427): twin-arginine translocation protein, TatA/E family subunit [K03116]
  tatA (GKIL_1063): twin arginine translocase protein A [K03116]
  tatC (GKIL_2213): Sec-independent protein translocase, TatC subunit [K03118]
  lepB (GKIL_0228): signal peptidase I [K03100; EC 3.4.21.89]
  GKIL_3711: signal peptidase I [K03100; EC 3.4.21.89]
  lepB (GKIL_3351): signal peptidase I [K03100; EC 3.4.21.89]
  lspA (GKIL_2980): lipoprotein signal peptidase [K03101; EC 3.4.23.36]
